One subsystem of EMBL GEMs Stenotrophomonas panacihumi JCM 16536, a genome-scale metabolic model of Stenotrophomonas panacihumi JCM 16536: 6 reactions and 3 genes.
The model file names no subsystems; reactions are grouped by the subsystem or pathway that their identifiers have in BiGG, VMH, KEGG or MetaCyc, so a group may be only a fragment of its pathway.

1. Benzoate 1,2-dioxygenase, EC 1.14.12.10
   H+ + NADH + O2 + Benzoate => NAD+ + Cis-1,2-Dihydroxycyclohexa-3,5-diene-1-carboxylate  (cytosol)

2. 1,2-dihydrodihydroxybenzoate dehydrogenase, EC 1.3.1.25
   NAD+ + Cis-1,2-Dihydroxycyclohexa-3,5-diene-1-carboxylate => CO2 + NADH + Catechol  (cytosol)
   Genes: WP_057647020.1

3. Catechol 1,2-dioxygenase;, EC 1.13.11.1
   O2 + Catechol => 2 H+ + Cis,cis-Muconate  (cytosol)

4. Muconate cycloisomerase, EC 5.5.1.1
   H+ + Cis,cis-Muconate <=> Mucolactone  (cytosol)
   Genes: WP_057648943.1

5. Mucolactone isomerase, EC 5.3.3.4
   Mucolactone <=> 5-Oxo-4,5-dihydrofuran-2-acetate  (cytosol)

6. 3-oxoadipate enol-lactone hydrolase, EC 3.1.1.24
   H2O + 5-Oxo-4,5-dihydrofuran-2-acetate => H+ + 3-Oxoadipate  (cytosol)
   Genes: WP_057645346.1

Genes: WP_057647020.1, WP_057648943.1, WP_057645346.1

Subsystem: Aromatic Compounds Degradation, B Ketoadipate pathway